CTP biosynthesis via salvage pathway in Streptococcus troglodytae

Class: Pyrimidine metabolism. Proteins placed by automatic annotation (unreviewed entries).

Sub-pathway: CTP from cytidine
Step 1 of 3: uridine/cytidine kinase (EC 2.7.1.48). Genes: urk (SRT_07230, A0A1L7LIE4)
  cytidine + ATP = CMP + ADP + H(+) [RHEA:24674]
  uridine + ATP = UMP + ADP + H(+) [RHEA:16825]
